Organism: Shimazuella alba. Proteins placed by automatic annotation (unreviewed entries).

Member: phosphatidylglycerol--prolipoprotein diacylglyceryl transferase (EC 2.5.1.145). Genes: lgt (GSM42_03345, A0A6I4VMB7)
  L-cysteinyl-[prolipoprotein] + a 1,2-diacyl-sn-glycero-3-phospho-(1'-sn-glycerol) = an S-1,2-diacyl-sn-glyceryl-L-cysteinyl-[prolipoprotein] + sn-glycerol 1-phosphate + H(+) [RHEA:56712]

Pathway: lipoprotein biosynthesis (diacylglyceryl transfer) (protein modification) in Shimazuella alba.
